# External stimuli response > gravity > sensing and signalling > transcription factor (SCR)

Organism: Lonicera japonica
Source: MapMan bin assignment (PLAZA 5.0)

Genes assigned to this bin (1):
- Lj2C52T18

Identifier: 26.3.1.5
Parent bin: External stimuli response > gravity > sensing and signalling
